ECM-receptor interaction - Cotesia glomerata
KEGG pathway cglo04512
Organism: Cotesia glomerata (Eukaryotes > Animals > Insects > Hymenoptera)
Derived from the reference map by orthology, which does not show that the pathway is active here.
Only part of this genome's gene assignments is listed here.
Class: Environmental Information Processing > Signaling molecules and interaction

Interactions and regulation (reference wiring, genes placed by orthology)
* Key: -> activation, -| inhibition, => induced expression, =| repressed expression, --- binding, -+- dissociation, ..> indirect effect, -/- lost interaction, ... state change.
* Col4a1/123273183 [COL4A] -> mys
* LanB2 group (LanB2, LanB1, wb, LanA) -> mys
* Col4a1/123273183 [COL4A] -> mys
* LanB2 group -> mys
* LanB2 group -> mys
* Tsp -> mys
* Col4a1/123273183 [COL4A] -> mys
* Col4a1/123273183 [COL4A] -> the complex of 123274234 [ITGA9] + mys
* LanB2 group -> the complex of 123274234 [ITGA9] + mys
* Col4a1/123273183 [COL4A] -> mys
* Col4a1/123273183 [COL4A] -> mys
* LanB2 group -> mys
* LanB2 group -> 123266598 [DAG1]
* 123261000 [AGRN] -> 123266598 [DAG1]
* LanB2 group -> the complex of mew + mys

Genes
* Tsp (123259831): thrombospondin 2/3/4/5 [K04659]
* LanB2 (123267087): laminin, gamma 1 [K05635]
* LanB1 (123259334): laminin, beta 1 [K05636]
* wb (123267014): laminin, alpha 1/2 [K05637]
* mys (123267574): integrin beta-PS [K05719]
* 123273183: collagen alpha-5(IV) chain isoform X1 [K06237]
* Col4a1 (123273184): collagen alpha-2(IV) chain [K06237]
* LanA (123261247): laminin, alpha 3/5 [K06240]
* 123261000: agrin [K06254]
* 123266598: dystroglycan 1 [K06265]
* 123269380: integrin alpha 4 [K06483]
* mew (123265681): integrin alpha 7 [K06583]
* 123274234: integrin alpha 9 [K06585]
